Paraburkholderia_fungorum_MAG_06__testmultiplegenomes_RAST_fbamodel_SEED_model (TheMEMOLab/SalmonMicrobialGenomeAtlas_SMGA): Thiamine metabolism
Organism: Paraburkholderia fungorum
6 reactions and 5 genes.
The model file names no subsystems; reactions are grouped by the subsystem or pathway that their identifiers have in BiGG, VMH, KEGG or MetaCyc, so a group may be only a fragment of its pathway.

- 4-Methyl-5--2-phosphoethyl-thiazole + 4-Amino-2-methyl-5-diphosphomethylpyrimidine -> PPi + Thiamine phosphate in the cytosol_0. 2 methyl 4 amino 5 hydroxymethylpyrimidine diphosphate 4 methyl 5 2 phosphoethyl thiazole 2 methyl 4 aminopyridine 5 methenyltransferase (EC 2.5.1.3), encoded by Paraburkholderia_fungorum_MAG_06__testmultiplegenomes.RAST.CDS.1178.
- ATP + H+ + Thiamine phosphate -> ADP + TPP in the cytosol_0. ATP:thiamin-phosphate phosphotransferase (EC 2.7.4.16), encoded by Paraburkholderia_fungorum_MAG_06__testmultiplegenomes.RAST.CDS.1354.
- Pyruvate + H+ + Glyceraldehyde3-phosphate -> CO2 + 1-deoxy-D-xylulose5-phosphate in the cytosol_0. 1-Deoxy-D-xylulose-5-phosphate pyruvate-lyase (carboxylating) (EC 2.2.1.7), encoded by Paraburkholderia_fungorum_MAG_06__testmultiplegenomes.RAST.CDS.180.
- O2 + Glycine -> H2O2 + Iminoglycine in the cytosol_0. glycine oxidase (EC 1.4.3.19), encoded by Paraburkholderia_fungorum_MAG_06__testmultiplegenomes.RAST.CDS.1175 or Paraburkholderia_fungorum_MAG_06__testmultiplegenomes.RAST.CDS.2129.
- 2 H+ + 4-Amino-2-methyl-5-diphosphomethylpyrimidine + 2-(2-Carboxy-4-methylthiazol-5-yl)ethyl phosphate -> CO2 + PPi + Thiamine phosphate in the cytosol_0. thiamine phosphate diphosphorylase (EC 2.5.1.3), encoded by Paraburkholderia_fungorum_MAG_06__testmultiplegenomes.RAST.CDS.1178.
- ATP + Thiamin -> TPP + H+ + AMP in the cytosol_0. ATP thiamine diphosphotransferase (EC 2.7.6.2), encoded by unknown gene.